Pathway: Fatty acid biosynthesis - Amylibacter sp. IMCC11727
KEGG pathway amyl00061
Organism: Amylibacter sp. IMCC11727 (Prokaryotes > Bacteria > Alphaproteobacteria > Amylibacter)
Derived from the reference map by orthology, which does not show that the pathway is active here.
Only part of this genome's gene assignments is listed here.
Class: Metabolism > Lipid metabolism

Fatty acid biosynthesis, elongation (module M00083, complete in this genome)
1. Acetyl-[acyl-carrier protein] + Malonyl-[acyl-carrier protein] => Acetoacetyl-[acp]. Acetyl-[acyl-carrier protein] + Malonyl-[acyl-carrier protein] <=> Acetoacetyl-[acp] + CO2 + Acyl-carrier protein (R04355, EC 2.3.1.179, 2.3.1.41). Catalysed by 3-oxoacyl-[acyl-carrier-protein] synthase I: fabB (QBD29_15810); 3-oxoacyl-[acyl-carrier-protein] synthase II: fabF (QBD29_12080).
2. Acetoacetyl-[acp] <=> (3R)-3-Hydroxybutanoyl-[acyl-carrier protein]. (3R)-3-Hydroxybutanoyl-[acyl-carrier protein] + NADP+ <=> Acetoacetyl-[acp] + NADPH + H+ (R04533, EC 1.1.1.100). Catalysed by 3-oxoacyl-[acyl-carrier protein] reductase: QBD29_08315.
3. (3R)-3-Hydroxybutanoyl-[acyl-carrier protein] <=> But-2-enoyl-[acyl-carrier protein]. (3R)-3-Hydroxybutanoyl-[acyl-carrier protein] <=> But-2-enoyl-[acyl-carrier protein] + H2O (R04428, EC 4.2.1.59). Catalysed by 3-hydroxyacyl-[acyl-carrier protein] dehydratase / trans-2-decenoyl-[acyl-carrier protein] isomerase: fabA (QBD29_15805); 3-hydroxyacyl-[acyl-carrier-protein] dehydratase: fabZ (QBD29_11245).
4. But-2-enoyl-[acyl-carrier protein] <=> Butyryl-[acp]. Butyryl-[acp] + NAD+ <=> But-2-enoyl-[acyl-carrier protein] + NADH + H+ (R04429, EC 1.3.1.9). Catalysed by enoyl-[acyl-carrier protein] reductase I: fabI (QBD29_05770), QBD29_15815. Alternatively: Butyryl-[acp] + NADP+ <=> But-2-enoyl-[acyl-carrier protein] + NADPH + H+ (R04430, EC 1.3.1.10). Catalysed by enoyl-[acyl-carrier protein] reductase I: fabI, QBD29_15815.
5. Butyryl-[acp] + Malonyl-[acyl-carrier protein] => 3-Oxohexanoyl-[acp]. Butyryl-[acp] + Malonyl-[acyl-carrier protein] <=> 3-Oxohexanoyl-[acp] + CO2 + Acyl-carrier protein (R04952, EC 2.3.1.179, 2.3.1.41). Catalysed by 3-oxoacyl-[acyl-carrier-protein] synthase I: fabB; 3-oxoacyl-[acyl-carrier-protein] synthase II: fabF.
6. 3-Oxohexanoyl-[acp] <=> (3R)-3-Hydroxyhexanoyl-[acyl-carrier protein]. (3R)-3-Hydroxyhexanoyl-[acyl-carrier protein] + NADP+ <=> 3-Oxohexanoyl-[acp] + NADPH + H+ (R04953, EC 1.1.1.100). Catalysed by 3-oxoacyl-[acyl-carrier protein] reductase: QBD29_08315.
7. (3R)-3-Hydroxyhexanoyl-[acyl-carrier protein] <=> trans-Hex-2-enoyl-[acp]. (3R)-3-Hydroxyhexanoyl-[acyl-carrier protein] <=> trans-Hex-2-enoyl-[acp] + H2O (R04954, EC 4.2.1.59). Catalysed by 3-hydroxyacyl-[acyl-carrier protein] dehydratase / trans-2-decenoyl-[acyl-carrier protein] isomerase: fabA; 3-hydroxyacyl-[acyl-carrier-protein] dehydratase: fabZ.
8. trans-Hex-2-enoyl-[acp] <=> Hexanoyl-[acp]. Hexanoyl-[acp] + NAD+ <=> trans-Hex-2-enoyl-[acp] + NADH + H+ (R04955, EC 1.3.1.9). Catalysed by enoyl-[acyl-carrier protein] reductase I: fabI, QBD29_15815. Alternatively: Hexanoyl-[acp] + NADP+ <=> trans-Hex-2-enoyl-[acp] + NADPH + H+ (R04956, EC 1.3.1.10). Catalysed by enoyl-[acyl-carrier protein] reductase I: fabI, QBD29_15815.
9. Hexanoyl-[acp] + Malonyl-[acyl-carrier protein] => 3-Oxooctanoyl-[acp]. Hexanoyl-[acp] + Malonyl-[acyl-carrier protein] <=> 3-Oxooctanoyl-[acp] + CO2 + Acyl-carrier protein (R04957, EC 2.3.1.179, 2.3.1.41). Catalysed by 3-oxoacyl-[acyl-carrier-protein] synthase I: fabB; 3-oxoacyl-[acyl-carrier-protein] synthase II: fabF.
10. 3-Oxooctanoyl-[acp] <=> (3R)-3-Hydroxyoctanoyl-[acyl-carrier protein]. (3R)-3-Hydroxyoctanoyl-[acyl-carrier protein] + NADP+ <=> 3-Oxooctanoyl-[acp] + NADPH + H+ (R04536, EC 1.1.1.100). Catalysed by 3-oxoacyl-[acyl-carrier protein] reductase: QBD29_08315.
11. (3R)-3-Hydroxyoctanoyl-[acyl-carrier protein] <=> trans-Oct-2-enoyl-[acp]. (3R)-3-Hydroxyoctanoyl-[acyl-carrier protein] <=> trans-Oct-2-enoyl-[acp] + H2O (R04537, EC 4.2.1.59). Catalysed by 3-hydroxyacyl-[acyl-carrier protein] dehydratase / trans-2-decenoyl-[acyl-carrier protein] isomerase: fabA; 3-hydroxyacyl-[acyl-carrier-protein] dehydratase: fabZ.
12. trans-Oct-2-enoyl-[acp] <=> Octanoyl-[acp]. Octanoyl-[acp] + NAD+ <=> trans-Oct-2-enoyl-[acp] + NADH + H+ (R04958, EC 1.3.1.9). Catalysed by enoyl-[acyl-carrier protein] reductase I: fabI, QBD29_15815. Alternatively: Octanoyl-[acp] + NADP+ <=> trans-Oct-2-enoyl-[acp] + NADPH + H+ (R04959, EC 1.3.1.10). Catalysed by enoyl-[acyl-carrier protein] reductase I: fabI, QBD29_15815.
13. Octanoyl-[acp] + Malonyl-[acyl-carrier protein] => 3-Oxodecanoyl-[acp]. Octanoyl-[acp] + Malonyl-[acyl-carrier protein] <=> 3-Oxodecanoyl-[acp] + CO2 + Acyl-carrier protein (R04960, EC 2.3.1.179, 2.3.1.41). Catalysed by 3-oxoacyl-[acyl-carrier-protein] synthase I: fabB; 3-oxoacyl-[acyl-carrier-protein] synthase II: fabF.
14. 3-Oxodecanoyl-[acp] <=> (3R)-3-Hydroxydecanoyl-[acyl-carrier protein]. (3R)-3-Hydroxydecanoyl-[acyl-carrier protein] + NADP+ <=> 3-Oxodecanoyl-[acp] + NADPH (R04534, EC 1.1.1.100). Catalysed by 3-oxoacyl-[acyl-carrier protein] reductase: QBD29_08315.
15. (3R)-3-Hydroxydecanoyl-[acyl-carrier protein] <=> trans-Dec-2-enoyl-[acp]. (3R)-3-Hydroxydecanoyl-[acyl-carrier protein] <=> trans-Dec-2-enoyl-[acp] + H2O (R04535, EC 4.2.1.59). Catalysed by 3-hydroxyacyl-[acyl-carrier protein] dehydratase / trans-2-decenoyl-[acyl-carrier protein] isomerase: fabA; 3-hydroxyacyl-[acyl-carrier-protein] dehydratase: fabZ.
16. trans-Dec-2-enoyl-[acp] <=> Decanoyl-[acp]. Decanoyl-[acp] + NAD+ <=> trans-Dec-2-enoyl-[acp] + NADH + H+ (R04961, EC 1.3.1.9). Catalysed by enoyl-[acyl-carrier protein] reductase I: fabI, QBD29_15815. Alternatively: Decanoyl-[acp] + NADP+ <=> trans-Dec-2-enoyl-[acp] + NADPH + H+ (R04962, EC 1.3.1.10). Catalysed by enoyl-[acyl-carrier protein] reductase I: fabI, QBD29_15815.
17. Decanoyl-[acp] + Malonyl-[acyl-carrier protein] => 3-Oxododecanoyl-[acp]. Decanoyl-[acp] + Malonyl-[acyl-carrier protein] <=> 3-Oxododecanoyl-[acp] + CO2 + Acyl-carrier protein (R04963, EC 2.3.1.179, 2.3.1.41). Catalysed by 3-oxoacyl-[acyl-carrier-protein] synthase I: fabB; 3-oxoacyl-[acyl-carrier-protein] synthase II: fabF.
18. 3-Oxododecanoyl-[acp] <=> (3R)-3-Hydroxydodecanoyl-[acyl-carrier protein]. (3R)-3-Hydroxydodecanoyl-[acyl-carrier protein] + NADP+ <=> 3-Oxododecanoyl-[acp] + NADPH + H+ (R04964, EC 1.1.1.100). Catalysed by 3-oxoacyl-[acyl-carrier protein] reductase: QBD29_08315.
19. (3R)-3-Hydroxydodecanoyl-[acyl-carrier protein] <=> trans-Dodec-2-enoyl-[acp]. (3R)-3-Hydroxydodecanoyl-[acyl-carrier protein] <=> trans-Dodec-2-enoyl-[acp] + H2O (R04965, EC 4.2.1.59). Catalysed by 3-hydroxyacyl-[acyl-carrier protein] dehydratase / trans-2-decenoyl-[acyl-carrier protein] isomerase: fabA; 3-hydroxyacyl-[acyl-carrier-protein] dehydratase: fabZ.
20. trans-Dodec-2-enoyl-[acp] <=> Dodecanoyl-[acyl-carrier protein]. Dodecanoyl-[acyl-carrier protein] + NAD+ <=> trans-Dodec-2-enoyl-[acp] + NADH + H+ (R04724, EC 1.3.1.9). Catalysed by enoyl-[acyl-carrier protein] reductase I: fabI, QBD29_15815. Alternatively: Dodecanoyl-[acyl-carrier protein] + NADP+ <=> trans-Dodec-2-enoyl-[acp] + NADPH + H+ (R04725, EC 1.3.1.10). Catalysed by enoyl-[acyl-carrier protein] reductase I: fabI, QBD29_15815.
21. Dodecanoyl-[acyl-carrier protein] + Malonyl-[acyl-carrier protein] => 3-Oxotetradecanoyl-[acp]. Dodecanoyl-[acyl-carrier protein] + Malonyl-[acyl-carrier protein] <=> 3-Oxotetradecanoyl-[acp] + CO2 + Acyl-carrier protein (R04726, EC 2.3.1.179, 2.3.1.41). Catalysed by 3-oxoacyl-[acyl-carrier-protein] synthase I: fabB; 3-oxoacyl-[acyl-carrier-protein] synthase II: fabF.
22. 3-Oxotetradecanoyl-[acp] <=> (3R)-3-Hydroxytetradecanoyl-[acyl-carrier protein]. (3R)-3-Hydroxytetradecanoyl-[acyl-carrier protein] + NADP+ <=> 3-Oxotetradecanoyl-[acp] + NADPH + H+ (R04566, EC 1.1.1.100). Catalysed by 3-oxoacyl-[acyl-carrier protein] reductase: QBD29_08315.
23. (3R)-3-Hydroxytetradecanoyl-[acyl-carrier protein] <=> trans-Tetradec-2-enoyl-[acp]. (3R)-3-Hydroxytetradecanoyl-[acyl-carrier protein] <=> trans-Tetradec-2-enoyl-[acp] + H2O (R04568, EC 4.2.1.59). Catalysed by 3-hydroxyacyl-[acyl-carrier protein] dehydratase / trans-2-decenoyl-[acyl-carrier protein] isomerase: fabA; 3-hydroxyacyl-[acyl-carrier-protein] dehydratase: fabZ.
24. trans-Tetradec-2-enoyl-[acp] <=> Tetradecanoyl-[acp]. Tetradecanoyl-[acp] + NAD+ <=> trans-Tetradec-2-enoyl-[acp] + NADH + H+ (R04966, EC 1.3.1.9). Catalysed by enoyl-[acyl-carrier protein] reductase I: fabI, QBD29_15815. Alternatively: Tetradecanoyl-[acp] + NADP+ <=> trans-Tetradec-2-enoyl-[acp] + NADPH + H+ (R04967, EC 1.3.1.10). Catalysed by enoyl-[acyl-carrier protein] reductase I: fabI, QBD29_15815.
25. Tetradecanoyl-[acp] + Malonyl-[acyl-carrier protein] => 3-Oxohexadecanoyl-[acp]. Tetradecanoyl-[acp] + Malonyl-[acyl-carrier protein] <=> 3-Oxohexadecanoyl-[acp] + CO2 + Acyl-carrier protein (R04968, EC 2.3.1.179, 2.3.1.41). Catalysed by 3-oxoacyl-[acyl-carrier-protein] synthase I: fabB; 3-oxoacyl-[acyl-carrier-protein] synthase II: fabF.
26. 3-Oxohexadecanoyl-[acp] <=> (3R)-3-Hydroxypalmitoyl-[acyl-carrier protein]. (3R)-3-Hydroxypalmitoyl-[acyl-carrier protein] + NADP+ <=> 3-Oxohexadecanoyl-[acp] + NADPH + H+ (R04543, EC 1.1.1.100). Catalysed by 3-oxoacyl-[acyl-carrier protein] reductase: QBD29_08315.
27. (3R)-3-Hydroxypalmitoyl-[acyl-carrier protein] <=> trans-Hexadec-2-enoyl-[acp]. (3R)-3-Hydroxypalmitoyl-[acyl-carrier protein] <=> trans-Hexadec-2-enoyl-[acp] + H2O (R04544, EC 4.2.1.59). Catalysed by 3-hydroxyacyl-[acyl-carrier protein] dehydratase / trans-2-decenoyl-[acyl-carrier protein] isomerase: fabA; 3-hydroxyacyl-[acyl-carrier-protein] dehydratase: fabZ.
28. trans-Hexadec-2-enoyl-[acp] <=> Hexadecanoyl-[acp]. Hexadecanoyl-[acp] + NAD+ <=> trans-Hexadec-2-enoyl-[acp] + NADH + H+ (R04969, EC 1.3.1.9). Catalysed by enoyl-[acyl-carrier protein] reductase I: fabI, QBD29_15815. Alternatively: Hexadecanoyl-[acp] + NADP+ <=> trans-Hexadec-2-enoyl-[acp] + NADPH + H+ (R04970, EC 1.3.1.10). Catalysed by enoyl-[acyl-carrier protein] reductase I: fabI, QBD29_15815.

Fatty acid biosynthesis, initiation (module M00082, partly present)
1. Acetyl-CoA <=> Malonyl-CoA. ATP + Acetyl-CoA + HCO3- <=> ADP + Orthophosphate + Malonyl-CoA (R00742, EC 6.4.1.2). Catalysed by acetyl-CoA carboxylase, biotin carboxylase subunit: accC (QBD29_10705); acetyl-CoA carboxylase carboxyl transferase subunit alpha: QBD29_03565; acetyl-CoA carboxylase carboxyl transferase subunit beta: accD (QBD29_00880); acetyl-CoA carboxylase biotin carboxyl carrier protein: accB (QBD29_10700).
2. Malonyl-CoA => Malonyl-[acyl-carrier protein]. Malonyl-CoA + Acyl-carrier protein <=> CoA + Malonyl-[acyl-carrier protein] (R01626, EC 2.3.1.39). Catalysed by [acyl-carrier-protein] S-malonyltransferase: fabD (QBD29_09125).
3. From the substrate of step 1: Acetyl-CoA => Acetyl-[acyl-carrier protein]. Reaction R01624.
4. Acetyl-[acyl-carrier protein] + Malonyl-[acyl-carrier protein] => Acetoacetyl-[acp]. Reaction R04355 (fabB, fabF), as in step 1 of module M00083.

Further reactions
* Hexadecanoic acid => Palmitoyl-CoA. ATP + Hexadecanoic acid + CoA <=> AMP + Palmitoyl-CoA + Diphosphate (R01280, EC 6.2.1.3). Catalysed by long-chain-fatty-acid---CoA ligase: QBD29_03420, QBD29_04160, QBD29_06250.
* Acyl-[acyl-carrier protein] + Malonyl-[acyl-carrier protein] => 3-Oxoacyl-[acyl-carrier protein]. Acyl-[acyl-carrier protein] + Malonyl-[acyl-carrier protein] <=> 3-Oxoacyl-[acyl-carrier protein] + CO2 + Acyl-carrier protein (R02768, EC 2.3.1.179, 2.3.1.41). Catalysed by 3-oxoacyl-[acyl-carrier-protein] synthase I: fabB; 3-oxoacyl-[acyl-carrier-protein] synthase II: fabF.
* 3-Oxoacyl-[acyl-carrier protein] <=> (3R)-3-Hydroxyacyl-[acyl-carrier protein]. (3R)-3-Hydroxyacyl-[acyl-carrier protein] + NADP+ <=> 3-Oxoacyl-[acyl-carrier protein] + NADPH + H+ (R02767, EC 1.1.1.100). Catalysed by 3-oxoacyl-[acyl-carrier protein] reductase: QBD29_08315.
* (3R)-3-Hydroxyacyl-[acyl-carrier protein] <=> trans-2,3-Dehydroacyl-[acyl-carrier protein]. (3R)-3-Hydroxyacyl-[acyl-carrier protein] <=> trans-2,3-Dehydroacyl-[acyl-carrier protein] + H2O (R10208, EC 4.2.1.59). Catalysed by 3-hydroxyacyl-[acyl-carrier protein] dehydratase / trans-2-decenoyl-[acyl-carrier protein] isomerase: fabA; 3-hydroxyacyl-[acyl-carrier-protein] dehydratase: fabZ.
* trans-2,3-Dehydroacyl-[acyl-carrier protein] <=> Acyl-[acyl-carrier protein]. Acyl-[acyl-carrier protein] + NAD+ <=> trans-2,3-Dehydroacyl-[acyl-carrier protein] + NADH + H+ (R01403, EC 1.3.1.9). Catalysed by enoyl-[acyl-carrier protein] reductase I: fabI, QBD29_15815.
* trans-2,3-Dehydroacyl-[acyl-carrier protein] <=> Acyl-[acyl-carrier protein]. Acyl-[acyl-carrier protein] + NADP+ <=> trans-2,3-Dehydroacyl-[acyl-carrier protein] + NADPH + H+ (R01404, EC 1.3.1.10). Catalysed by enoyl-[acyl-carrier protein] reductase I: fabI, QBD29_15815.
* Hexadecanoyl-[acp] + Malonyl-[acyl-carrier protein] => 3-Oxostearoyl-[acp]. Hexadecanoyl-[acp] + Malonyl-[acyl-carrier protein] <=> 3-Oxostearoyl-[acp] + Acyl-carrier protein + CO2 (R07762, EC 2.3.1.179, 2.3.1.41). Catalysed by 3-oxoacyl-[acyl-carrier-protein] synthase I: fabB; 3-oxoacyl-[acyl-carrier-protein] synthase II: fabF.
* 3-Oxostearoyl-[acp] <=> (3R)-3-Hydroxyoctadecanoyl-[acyl-carrier protein]. 3-Oxostearoyl-[acp] + NADPH + H+ <=> (3R)-3-Hydroxyoctadecanoyl-[acyl-carrier protein] + NADP+ (R07763, EC 1.1.1.100). Catalysed by 3-oxoacyl-[acyl-carrier protein] reductase: QBD29_08315.
* (3R)-3-Hydroxyoctadecanoyl-[acyl-carrier protein] <=> (2E)-Octadecenoyl-[acp]. (3R)-3-Hydroxyoctadecanoyl-[acyl-carrier protein] <=> (2E)-Octadecenoyl-[acp] + H2O (R07764, EC 2.3.1.-, 4.2.1.-). Catalysed by 3-hydroxyacyl-[acyl-carrier-protein] dehydratase: fabZ.
* (2E)-Octadecenoyl-[acp] <=> Octadecanoyl-[acyl-carrier protein]. (2E)-Octadecenoyl-[acp] + NADH + H+ <=> Octadecanoyl-[acyl-carrier protein] + NAD+ (R07765, EC 1.3.1.9). Catalysed by enoyl-[acyl-carrier protein] reductase I: fabI, QBD29_15815.
* trans-Dec-2-enoyl-[acp] <=> cis-Dec-3-enoyl-[acp] (R07639, EC 5.3.3.14). Catalysed by 3-hydroxyacyl-[acyl-carrier protein] dehydratase / trans-2-decenoyl-[acyl-carrier protein] isomerase: fabA.
* Long-chain fatty acid => Long-chain acyl-CoA. ATP + Long-chain fatty acid + CoA <=> AMP + Diphosphate + Long-chain acyl-CoA (R00390, EC 6.2.1.3). Catalysed by long-chain-fatty-acid---CoA ligase: QBD29_03420, QBD29_04160, QBD29_06250.

Modules complete in this genome
* beta-Oxidation, acyl-CoA synthesis (M00086)
* Fatty acid biosynthesis, elongation (M00083)
